A KEGG organism pathway
Organism: Corvus cornix (hooded crow) (Eukaryotes > Animals > Birds > Passeriformes)
Genes are placed on KEGG's reference pathway by orthology. The organism may not use every step.

## Genes
UBC (104691179): polyubiquitin-C [K08770]
UBA52 (104697383): ubiquitin-60S ribosomal protein L40 [K02927]
RPS27A (104691553): ubiquitin-40S ribosomal protein S27a [K02977]
UBA7 (104683421): ubiquitin-like modifier-activating enzyme 7 isoform X1 [K03178; EC 6.2.1.45]
UBA2 (104687531): SUMO-activating enzyme subunit 2 [K10685; EC 6.2.1.45]
UBA3 (104683361): NEDD8-activating enzyme E1 catalytic subunit isoform X1 [K10686; EC 6.2.1.64]
UBA6 (104697145): ubiquitin-like modifier-activating enzyme 6 [K10699; EC 6.2.1.45]
UBE2A (104694472): ubiquitin-conjugating enzyme E2 A [K10573; EC 2.3.2.23]
UBE2B (104683718): ubiquitin-conjugating enzyme E2 B [K10574; EC 2.3.2.23]
UBE2C (104687855): ubiquitin-conjugating enzyme E2 C [K06688; EC 2.3.2.23]
UBE2D2 (104693523): ubiquitin-conjugating enzyme E2 D2 [K06689; EC 2.3.2.23]
UBE2D1 (104695082): ubiquitin-conjugating enzyme E2 D1 isoform X1 [K06689; EC 2.3.2.23]
UBE2D3 (104697097): ubiquitin-conjugating enzyme E2 D3 [K06689; EC 2.3.2.23]
104689058: LOW QUALITY PROTEIN: ubiquitin-conjugating enzyme E2 E1 [K20217; EC 2.3.2.23]
104689060: ubiquitin-conjugating enzyme E2 E2 [K20217; EC 2.3.2.23]
UBE2E3 (104693826): ubiquitin-conjugating enzyme E2 E3 isoform X3 [K20217; EC 2.3.2.23]
UBE2F (104694551): NEDD8-conjugating enzyme UBE2F isoform X1 [K10687; EC 2.3.2.34]
UBE2G1 (104691236): ubiquitin-conjugating enzyme E2 G1 isoform X1 [K10575; EC 2.3.2.23]
UBE2G2 (104696726): ubiquitin-conjugating enzyme E2 G2 [K04555; EC 2.3.2.23]
UBE2H (104695978): ubiquitin-conjugating enzyme E2 H [K10576; EC 2.3.2.23]
UBE2I (120410793): SUMO-conjugating enzyme UBC9 [K10577]
UBE2J1 (104692311): ubiquitin-conjugating enzyme E2 J1 isoform X1 [K10578; EC 2.3.2.23]
UBE2J2 (104693400): ubiquitin-conjugating enzyme E2 J2 [K04554; EC 2.3.2.23]
UBE2K (104690881): ubiquitin-conjugating enzyme E2 K isoform X1 [K04649; EC 2.3.2.23]
UBE2L3 (104688607): ubiquitin-conjugating enzyme E2 L3 [K04552; EC 2.3.2.23]
120410100: LOW QUALITY PROTEIN: ubiquitin-conjugating enzyme E2 L5-like [K04552; EC 2.3.2.23]
UBE2M (120412272): NEDD8-conjugating enzyme Ubc12 [K10579; EC 2.3.2.34]
UBE2N (104696566): ubiquitin-conjugating enzyme E2 N [K10580; EC 2.3.2.23]
UBE2O (104694393): (E3-independent) E2 ubiquitin-conjugating enzyme [K10581; EC 2.3.2.24]
UBE2Q2 (104697456): ubiquitin-conjugating enzyme E2 Q2 isoform X2 [K10582; EC 2.3.2.23]
UBE2QL1 (120409693): ubiquitin-conjugating enzyme E2Q-like protein 1 [K10582; EC 2.3.2.23]
UBE2R2 (104694806): ubiquitin-conjugating enzyme E2 R2 [K02207; EC 2.3.2.23]
CDC34 (104697044): ubiquitin-conjugating enzyme E2 R1 [K02207; EC 2.3.2.23]
UBE2W (104692817): ubiquitin-conjugating enzyme E2 W isoform X1 [K10688; EC 2.3.2.23, 2.3.2.25]
UBE2Z (120411211): ubiquitin-conjugating enzyme E2 Z [K10585; EC 2.3.2.23]
BIRC6 (104684369): baculoviral IAP repeat-containing protein 6 isoform X1 [K10586; EC 2.3.2.23]
UBE3A (104686038): ubiquitin-protein ligase E3A isoform X1 [K10587; EC 2.3.2.26]
UBE3B (104688656): ubiquitin-protein ligase E3B isoform X1 [K10588; EC 2.3.2.26]
UBE3C (104686437): ubiquitin-protein ligase E3C [K10589; EC 2.3.2.26]
SMURF2 (104694238): E3 ubiquitin-protein ligase SMURF2 isoform X1 [K04678; EC 2.3.2.26]
SMURF1 (104685027): E3 ubiquitin-protein ligase SMURF1 isoform X1 [K04678; EC 2.3.2.26]
ITCH (104683779): E3 ubiquitin-protein ligase Itchy homolog isoform X1 [K05632; EC 2.3.2.26]
WWP1 (104692771): NEDD4-like E3 ubiquitin-protein ligase WWP1 isoform X1 [K05633; EC 2.3.2.26]
WWP2 (104691954): NEDD4-like E3 ubiquitin-protein ligase WWP2 isoform X3 [K05630; EC 2.3.2.26]
TRIP12 (104693444): E3 ubiquitin-protein ligase TRIP12 isoform X1 [K10590; EC 2.3.2.26]
NEDD4 (104683840): E3 ubiquitin-protein ligase NEDD4 isoform X1 [K10591; EC 2.3.2.26]
NEDD4L (104698611): E3 ubiquitin-protein ligase NEDD4-like isoform X9 [K13305; EC 2.3.2.26]
UBR5 (104692710): E3 ubiquitin-protein ligase UBR5 isoform X9 [K10593; EC 2.3.2.26]
HERC1 (104683792): probable E3 ubiquitin-protein ligase HERC1 isoform X1 [K10594; EC 2.3.2.26]
HERC2 (104686031): E3 ubiquitin-protein ligase HERC2 isoform X1 [K10595; EC 2.3.2.26]
HERC3 (104697207): probable E3 ubiquitin-protein ligase HERC3 [K10614; EC 2.3.2.26]
HERC4 (104690158): probable E3 ubiquitin-protein ligase HERC4 isoform X1 [K10615; EC 2.3.2.26]
UBE4A (104692050): ubiquitin conjugation factor E4 A [K10596; EC 2.3.2.27]
UBE4B (104693343): ubiquitin conjugation factor E4 B isoform X1 [K10597; EC 2.3.2.27]
STUB1 (104684657): E3 ubiquitin-protein ligase CHIP [K09561; EC 2.3.2.27]
PPIL2 (104688783): RING-type E3 ubiquitin-protein ligase PPIL2 [K10598; EC 5.2.1.8]
PRPF19 (104684122): pre-mRNA-processing factor 19 [K10599; EC 2.3.2.27]
UBOX5 (104690835): RING finger protein 37 [K10600; EC 2.3.2.27]
MDM2 (104698375): E3 ubiquitin-protein ligase Mdm2 isoform X1 [K06643; EC 2.3.2.27]
CBL (104692188): E3 ubiquitin-protein ligase CBL [K04707; EC 2.3.2.27]
CBLB (104687176): E3 ubiquitin-protein ligase CBL-B isoform X1 [K22517; EC 2.3.2.27]
PRKN (104684351): E3 ubiquitin-protein ligase parkin isoform X1 [K04556; EC 2.3.2.31]
SIAH1 (104687448): E3 ubiquitin-protein ligase SIAH1 isoform X2 [K04506; EC 2.3.2.27]
TRAF6 (104693976): TNF receptor-associated factor 6 [K03175; EC 2.3.2.27]
MAP3K1 (104686679): mitogen-activated protein kinase kinase kinase 1 isoform X1 [K04416; EC 2.7.11.25]
COP1 (104693588): E3 ubiquitin-protein ligase COP1 isoform X1 [K10143; EC 2.3.2.27]
RCHY1 (104696864): RING finger and CHY zinc finger domain-containing protein 1 [K10144; EC 2.3.2.27]
104690066: inhibitor of apoptosis protein [K16060]
XIAP (104694440): E3 ubiquitin-protein ligase XIAP isoform X1 [K04725; EC 2.3.2.27]
BIRC7 (104687656): baculoviral IAP repeat-containing protein 7 isoform X1 [K16061]
PIAS1 (104683872): E3 SUMO-protein ligase PIAS1 isoform X1 [K04706; EC 2.3.2.-]
PIAS2 (104695697): LOW QUALITY PROTEIN: E3 SUMO-protein ligase PIAS2 [K16063; EC 2.3.2.-]
PIAS4 (104697411): E3 SUMO-protein ligase PIAS4 [K16065; EC 2.3.2.27]
NHLRC1 (104691464): E3 ubiquitin-protein ligase NHLRC1 [K10602; EC 2.3.2.27]
AIRE (109146198): LOW QUALITY PROTEIN: autoimmune regulator-like [K10603]
MGRN1 (104684960): E3 ubiquitin-protein ligase MGRN1 isoform X1 [K10604; EC 2.3.2.27]
BRCA1 (104697774): breast cancer type 1 susceptibility protein isoform X1 [K10605; EC 2.3.2.27]
FANCL (104691556): E3 ubiquitin-protein ligase FANCL [K10606; EC 2.3.2.27]
MID1 (104686143): E3 ubiquitin-protein ligase Midline-1 isoform X2 [K08285; EC 2.3.2.27]
TRIM32 (104688243): E3 ubiquitin-protein ligase TRIM32 [K10607; EC 2.3.2.27]
TRIM37 (104691011): E3 ubiquitin-protein ligase TRIM37 [K10608; EC 2.3.2.27]
RBX1 (104696532): E3 ubiquitin-protein ligase RBX1 [K03868; EC 2.3.2.32]
CUL1 (104688924): cullin-1 isoform X1 [K03347]
SKP1 (104683717): S-phase kinase-associated protein 1 [K03094]
BTRC (104695699): F-box/WD repeat-containing protein 1A isoform X1 [K03362]
FBXW11 (104696044): F-box/WD repeat-containing protein 11 isoform X1 [K03362]
SKP2 (104686606): S-phase kinase-associated protein 2 isoform X1 [K03875]
RRP8 (104698081): ribosomal RNA-processing protein 8 isoform X1 [K10260]
FBXW7 (104697159): F-box/WD repeat-containing protein 7 isoform X1 [K10260]
104693236: F-box only protein 2 isoform X1 [K10099]
FBXO4 (104686631): F-box only protein 4 isoform X1 [K10291]
CUL2 (104686460): cullin-2 isoform X1 [K03870]
ELOC (104692816): elongin-C [K03872]
104683399: von Hippel-Lindau disease tumor suppressor-like [K03871]
CUL3 (104693424): cullin-3 isoform X1 [K03869]
KEAP1 (120412242): LOW QUALITY PROTEIN: kelch-like ECH-associated protein 1 [K10456]
KLHL13 (104694407): kelch-like protein 13 isoform X1 [K10447]
RHOBTB1 (104690172): rho-related BTB domain-containing protein 1 [K07868]
RHOBTB2 (104694880): LOW QUALITY PROTEIN: rho-related BTB domain-containing protein 2 [K07868]
120409949: LOW QUALITY PROTEIN: rho-related BTB domain-containing protein 2-like [K07868]
CUL4A (104686109): cullin-4A isoform X1 [K10609]
CUL4B (104694437): cullin-4B [K10609]
DDB1 (104684126): DNA damage-binding protein 1 [K10610]
DDB2 (104697960): DNA damage-binding protein 2 isoform X1 [K10140]
ERCC8 (104686687): DNA excision repair protein ERCC-8 isoform X1 [K10570]
DET1 (104683932): DET1 homolog isoform X1 [K10571]
RNF7 (104693496): RING-box protein 2 isoform X1 [K10611]
CUL5 (104690045): cullin-5 isoform X1 [K10612]
SOCS1 (104684708): suppressor of cytokine signaling 1 [K04694]
SOCS3 (120410982): suppressor of cytokine signaling 3 [K04696]
FBXW8 (104695039): F-box/WD repeat-containing protein 8 [K10264]
ANAPC11 (104698192): anaphase-promoting complex subunit 11 isoform X1 [K03358]
ANAPC2 (104688437): anaphase-promoting complex subunit 2 [K03349]
CDC20 (104695545): cell division cycle protein 20 homolog [K03363]
FZR1 (104696909): fizzy-related protein homolog [K03364]
ANAPC1 (104691551): LOW QUALITY PROTEIN: anaphase-promoting complex subunit 1 [K03348]
CDC27 (104698645): cell division cycle protein 27 homolog isoform X1 [K03350]
ANAPC4 (104690697): anaphase-promoting complex subunit 4 [K03351]
ANAPC5 (104688703): anaphase-promoting complex subunit 5 [K03352]
CDC16 (104686318): cell division cycle protein 16 homolog isoform X2 [K03353]
ANAPC7 (104688835): LOW QUALITY PROTEIN: anaphase-promoting complex subunit 7 [K03354]
CDC23 (104689462): cell division cycle protein 23 homolog [K03355]
ANAPC10 (104697230): anaphase-promoting complex subunit 10 [K03357]
CDC26 (120410918): anaphase-promoting complex subunit CDC26 [K03359]
ANAPC13 (104696700): anaphase-promoting complex subunit 13 [K12456]
ANAPC15 (104687165): anaphase-promoting complex subunit 15 [K25228]
ANAPC16 (104695059): anaphase-promoting complex subunit 16 isoform X1 [K25229]

This pathway is Ubiquitin mediated proteolysis - Corvus cornix (hooded crow).
KEGG pathway ccw04120
Class: Genetic Information Processing > Folding, sorting and degradation

Protein ubiquitination plays an important role in eukaryotic cellular processes. It mainly functions as a signal for 26S proteasome dependent protein degradation. The addition of ubiquitin to proteins being degraded is performed by a reaction cascade consisting of three enzymes, named E1 (ubiquitin activating enzyme), E2 (ubiquitin conjugating enzyme), and E3 (ubiquitin ligase). Each E3 has specificity to its substrate, or proteins to be targeted by ubiquitination. Many E3s are discovered in eukaryotes and they are classified into four types: HECT type, U-box type, single RING-finger type, and multi-subunit RING-finger type. Multi-subunit RING-finger E3s are exemplified by cullin-Rbx E3s and APC/C. They consist of a RING-finger-containing subunit (RBX1 or RBX2) that functions to bind E2s, a scaffold-like cullin molecule, adaptor proteins, and a target recognizing subunit that binds substrates.
